Organism: Methanothermobacter tenebrarum. Proteins placed by automatic annotation (unreviewed entries).

Member: pyridoxal 5'-phosphate synthase (glutamine hydrolyzing) (EC 4.3.3.6). Genes: pdxS (DPC56_06220, A0A328P8S1)
  aldehydo-D-ribose 5-phosphate + D-glyceraldehyde 3-phosphate + L-glutamine = pyridoxal 5'-phosphate + L-glutamate + phosphate + 3 H2O + H(+) [RHEA:31507]
Member: pyridoxal 5'-phosphate synthase (glutamine hydrolyzing) (EC 4.3.3.6); glutaminase (EC 3.5.1.2). Genes: pdxT (DPC56_07920, A0A328PBK3)
  aldehydo-D-ribose 5-phosphate + D-glyceraldehyde 3-phosphate + L-glutamine = pyridoxal 5'-phosphate + L-glutamate + phosphate + 3 H2O + H(+) [RHEA:31507]
  L-glutamine + H2O = L-glutamate + NH4(+) [RHEA:15889]

Pathway: pyridoxal 5'-phosphate biosynthesis (cofactor biosynthesis) in Methanothermobacter tenebrarum.
